7,8-dihydroneopterin triphosphate biosynthesis in Agromyces tardus

Class: Cofactor biosynthesis. Proteins placed by automatic annotation (unreviewed entries).

Sub-pathway: 7,8-dihydroneopterin triphosphate from GTP
Step 1 of 1: GTP cyclohydrolase I (EC 3.5.4.16). Genes: folE (EDM22_14865, A0A3M8A4H2), folE (EDM22_11515, A0A3M8ABD1)
  GTP + H2O = 7,8-dihydroneopterin 3'-triphosphate + formate + H(+) [RHEA:17473]
